Protein lipoylation via endogenous pathway in Vreelandella nigrificans

Class: Protein modification. Proteins placed by automatic annotation (unreviewed entries).

Sub-pathway: protein N(6)-(lipoyl)lysine from octanoyl-[acyl-carrier-protein]
Step 1 of 2: lipoyl(octanoyl) transferase (EC 2.3.1.181). Genes: lipB (CPA45_20860, A0A2A4HGC2)
  octanoyl-[ACP] + L-lysyl-[protein] = N(6)-octanoyl-L-lysyl-[protein] + holo-[ACP] + H(+) [RHEA:17665]
Step 2 of 2: lipoyl synthase (EC 2.8.1.8). Genes: lipA (CPA45_20855, A0A2A4HHT4)
  [[Fe-S] cluster scaffold protein carrying a second [4Fe-4S](2+) cluster] + N(6)-octanoyl-L-lysyl-[protein] + 2 oxidized [2Fe-2S]-[ferredoxin] + 2 S-adenosyl-L-methionine + 4 H(+) = [[Fe-S] cluster scaffold protein] + N(6)-[(R)-dihydrolipoyl]-L-lysyl-[protein] + 4 Fe(3+) + 2 hydrogen sulfide + 2 5'-deoxyadenosine + 2 L-methionine + 2 reduced [2Fe-2S]-[ferredoxin] [RHEA:16585]
